RNA processing > ribonuclease activities > endoribonuclease (RNase Z)
Dioscorea dumetorum, MapMan bin assignment (PLAZA 5.0)

Identifier: 16.6.1
Parent bin: RNA processing > ribonuclease activities

Genes assigned to this bin (7):
DDU785G0008, DDU521G0367, DDU521G0460, DDU556G0327, DDU535G0007, DDU624G0017, DDU501G0052
